Urate degradation in Pseudooceanicola atlanticus

Class: Purine metabolism. Proteins placed by automatic annotation (unreviewed entries).

Other members. Genes: ATO9_01515 (A0A0A0ELZ0)
